A KEGG organism pathway
Organism: Mycobacterium shinjukuense (Prokaryotes > Bacteria > Actinomycetota > Mycobacterium)
Projected from a reference pathway through KEGG orthologs, so not all of it need apply to this organism.

Reactions:
2-Oxo-3-hydroxy-4-phosphobutanoate <=> O-Phospho-4-hydroxy-L-threonine. O-Phospho-4-hydroxy-L-threonine + 2-Oxoglutarate <=> 2-Oxo-3-hydroxy-4-phosphobutanoate + L-Glutamate (R05085, EC 2.6.1.52). Catalysed by phosphoserine aminotransferase: serC (MSHI_00490).
Pyridoxine phosphate => Pyridoxal phosphate. Pyridoxine phosphate + Oxygen <=> Hydrogen peroxide + Pyridoxal phosphate (R00278, EC 1.4.3.5). Catalysed by pyridoxamine 5'-phosphate oxidase: pdxH (MSHI_00540).
D-Ribose 5-phosphate + D-Glyceraldehyde 3-phosphate + L-Glutamine => Pyridoxal phosphate. D-Ribose 5-phosphate + D-Glyceraldehyde 3-phosphate + L-Glutamine <=> Pyridoxal phosphate + L-Glutamate + 3 H2O + Orthophosphate (R10089, EC 4.3.3.6). Catalysed by pyridoxal 5'-phosphate synthase pdxS subunit: pdxS (MSHI_19680); pyridoxal 5'-phosphate synthase pdxT subunit: pdxT (MSHI_19660).
O-Phospho-4-hydroxy-L-threonine => 4-Hydroxy-L-threonine. O-Phospho-4-hydroxy-L-threonine + H2O <=> 4-Hydroxy-L-threonine + Orthophosphate (R05086, EC 4.2.3.1). Catalysed by threonine synthase: thrC (MSHI_05200).
Pyridoxine <=> Pyridoxal. Pyridoxine + NADP+ <=> Pyridoxal + NADPH + H+ (R01708, EC 1.1.1.65). Catalysed by pyridoxine 4-dehydrogenase: MSHI_19790.
Pyridoxine <=> Pyridoxal. Pyridoxine + Oxygen <=> Pyridoxal + Hydrogen peroxide (R01711, EC 1.4.3.5). Catalysed by pyridoxamine 5'-phosphate oxidase: pdxH.
Pyridoxamine phosphate => Pyridoxal phosphate. Pyridoxamine phosphate + H2O + Oxygen <=> Pyridoxal phosphate + Ammonia + Hydrogen peroxide (R00277, EC 1.4.3.5). Catalysed by pyridoxamine 5'-phosphate oxidase: pdxH.
Pyridoxamine <=> Pyridoxal. Pyridoxamine + H2O + Oxygen <=> Pyridoxal + Ammonia + Hydrogen peroxide (R01710, EC 1.4.3.5). Catalysed by pyridoxamine 5'-phosphate oxidase: pdxH.

The pathway described above: Vitamin B6 metabolism - Mycobacterium shinjukuense
KEGG pathway mshj00750
Class: Metabolism > Metabolism of cofactors and vitamins

Modules complete in this genome:
Pyridoxal phosphate biosynthesis, R5P + glyceraldehyde-3P + glutamine => pyridoxal-P (M00916)
